Protein lipoylation via endogenous pathway in Legionella massiliensis

Class: Protein modification. Proteins placed by automatic annotation (unreviewed entries).

Sub-pathway: protein N(6)-(lipoyl)lysine from octanoyl-[acyl-carrier-protein]
Step 1 of 2: lipoyl(octanoyl) transferase (EC 2.3.1.181). Genes: lipB (BN59_02654, A0A078L2K0)
  octanoyl-[ACP] + L-lysyl-[protein] = N(6)-octanoyl-L-lysyl-[protein] + holo-[ACP] + H(+) [RHEA:17665]
Step 2 of 2: lipoyl synthase (EC 2.8.1.8). Genes: lipA (BN59_03114, A0A078KWF7)
  [[Fe-S] cluster scaffold protein carrying a second [4Fe-4S](2+) cluster] + N(6)-octanoyl-L-lysyl-[protein] + 2 oxidized [2Fe-2S]-[ferredoxin] + 2 S-adenosyl-L-methionine + 4 H(+) = [[Fe-S] cluster scaffold protein] + N(6)-[(R)-dihydrolipoyl]-L-lysyl-[protein] + 4 Fe(3+) + 2 hydrogen sulfide + 2 5'-deoxyadenosine + 2 L-methionine + 2 reduced [2Fe-2S]-[ferredoxin] [RHEA:16585]
